Protein glycosylation in Marmota marmota marmota

Class: Protein modification. Proteins placed by automatic annotation (unreviewed entries).

Member: alpha-1,3-mannosyl-glycoprotein 2-beta-N-acetylglucosaminyltransferase (EC 2.4.1.101). Genes: MGAT1 (A0A8C6A7B9)
  N(4)-(alpha-D-Man-(1->3)-[alpha-D-Man-(1->3)-[alpha-D-Man-(1->6)]-alpha-D-Man-(1->6)]-beta-D-Man-(1->4)-beta-D-GlcNAc-(1->4)-beta-D-GlcNAc)-L-asparaginyl-[protein] (N-glucan mannose isomer 5A1,2) + UDP-N-acetyl-alpha-D-glucosamine = N(4)-{beta-D-GlcNAc-(1->2)-alpha-D-Man-(1->3)-[alpha-D-Man-(1->3)-[alpha-D-Man-(1->6)]-alpha-D-Man-(1->6)]-beta-D-Man-(1->4)-beta-D-GlcNAc-(1->4)-beta-D-GlcNAc}-L-asparaginyl-[protein] + UDP + H(+) [RHEA:11456]
Member: alpha-1,6-mannosyl-glycoprotein 2-beta-N-acetylglucosaminyltransferase (EC 2.4.1.143). Genes: MGAT2 (A0A8C6EN89)
  an N(4)-{beta-D-GlcNAc-(1->2)-alpha-D-Man-(1->3)-[alpha-D-Man-(1->6)]-beta-D-Man-(1->4)-beta-D-GlcNAc-(1->4)-beta-D-GlcNAc}-L-asparaginyl-[protein] + UDP-N-acetyl-alpha-D-glucosamine = N(4)-{beta-D-GlcNAc-(1->2)-alpha-D-Man-(1->3)-[beta-D-GlcNAc-(1->2)-alpha-D-Man-(1->6)]-beta-D-Man-(1->4)-beta-D-GlcNAc-(1->4)-beta-D-GlcNAc}-L-asparaginyl-[protein] + UDP + H(+) [RHEA:12941]
Member: glycoprotein 6-alpha-L-fucosyltransferase (EC 2.4.1.68). Genes: FUT8 (A0A8C6A769)
  N(4)-{beta-D-GlcNAc-(1->2)-alpha-D-Man-(1->3)-[beta-D-GlcNAc-(1->2)-alpha-D-Man-(1->6)]-beta-D-Man-(1->4)-beta-D-GlcNAc-(1->4)-beta-D-GlcNAc}-L-asparaginyl-[protein] + GDP-beta-L-fucose = an N(4)-{beta-D-GlcNAc-(1->2)-alpha-D-Man-(1->3)-[beta-D-GlcNAc-(1->2)-alpha-D-Man-(1->6)]-beta-D-Man-(1->4)-beta-D-GlcNAc-(1->4)-[alpha-L-Fuc-(1->6)]-beta-D-GlcNAc}-L-asparaginyl-[protein] + GDP + H(+) [RHEA:12985]
Member: UDP-N-acetylglucosamine--dolichyl-phosphate N-acetylglucosaminephosphotransferase (EC 2.7.8.15). Genes: DPAGT1 (A0A8C6EYK2)
  a di-trans,poly-cis-dolichyl phosphate + UDP-N-acetyl-alpha-D-glucosamine = an N-acetyl-alpha-D-glucosaminyl-diphospho-di-trans,poly-cis-dolichol + UMP [RHEA:13289]
Member: dolichyldiphosphatase (EC 3.6.1.43). Genes: DOLPP1 (A0A8C5ZGZ3)
  a di-trans,poly-cis-dolichyl diphosphate + H2O = a di-trans,poly-cis-dolichyl phosphate + phosphate + H(+) [RHEA:14385]
Member: xylosylprotein 4-beta-galactosyltransferase (EC 2.4.1.133). Genes: B4GALT7 (A0A8C5YX12)
  3-O-(beta-D-xylosyl)-L-seryl-[protein] + UDP-alpha-D-galactose = 3-O-(beta-D-galactosyl-(1->4)-beta-D-xylosyl)-L-seryl-[protein] + UDP + H(+) [RHEA:15297]
Member: N-acetylgalactosaminide beta-1,3-galactosyltransferase (EC 2.4.1.122). Genes: C1GALT1 (A0A8C5ZJS6)
  an N-acetyl-alpha-D-galactosaminyl derivative + UDP-alpha-D-galactose = a beta-D-galactosyl-(1->3)-N-acetyl-alpha-D-galactosaminyl derivative + UDP + H(+) [RHEA:15621]
  a 3-O-[N-acetyl-alpha-D-galactosaminyl]-L-seryl-[protein] + UDP-alpha-D-galactose = a 3-O-[beta-D-galactosyl-(1->3)-N-acetyl-alpha-D-galactosaminyl]-L-seryl-[protein] + UDP + H(+) [RHEA:56200]
  a 3-O-[N-acetyl-alpha-D-galactosaminyl]-L-threonyl-[protein] + UDP-alpha-D-galactose = a 3-O-[beta-D-galactosyl-(1->3)-N-acetyl-alpha-D-galactosaminyl]-L-threonyl-[protein] + UDP + H(+) [RHEA:56196]
Member: alpha-1,6-mannosyl-glycoprotein 6-beta-N-acetylglucosaminyltransferase (EC 2.4.1.155). Genes: ENSMMMG00000008987.1 (A0A8C5Z5W4), MGAT5 (A0A8C6ABA6)
  N(4)-{beta-D-GlcNAc-(1->2)-[beta-D-GlcNAc-(1->4)]-alpha-D-Man-(1->3)-[beta-D-GlcNAc-(1->2)-alpha-D-Man-(1->6)]-beta-D-Man-(1->4)-beta-D-GlcNAc-(1->4)-beta-D-GlcNAc}-L-asparaginyl-[protein] + UDP-N-acetyl-alpha-D-glucosamine = N(4)-{beta-D-GlcNAc-(1->2)-[beta-D-GlcNAc-(1->4)]-alpha-D-Man-(1->3)-[beta-D-GlcNAc-(1->2)-[beta-D-GlcNAc-(1->6)]-alpha-D-Man-(1->6)]-beta-D-Man-(1->4)-beta-D-GlcNAc-(1->4)-beta-D-GlcNAc}-L-asparaginyl-[protein] + UDP + H(+) [RHEA:16921]
Member: dolichyl-phosphate-mannose--protein mannosyltransferase (EC 2.4.1.109). Genes: POMT2 (A0A8C6A061)
  a di-trans,poly-cis-dolichyl beta-D-mannosyl phosphate + L-seryl-[protein] = 3-O-(alpha-D-mannosyl)-L-seryl-[protein] + a di-trans,poly-cis-dolichyl phosphate + H(+) [RHEA:17377]
  a di-trans,poly-cis-dolichyl beta-D-mannosyl phosphate + L-threonyl-[protein] = 3-O-(alpha-D-mannosyl)-L-threonyl-[protein] + a di-trans,poly-cis-dolichyl phosphate + H(+) [RHEA:53396]
Member: N-acetyllactosamine synthase (EC 2.4.1.90). Genes: B4GALT2 (A0A8C5YKZ4), B4GALT1 (A0A8C5Z5H8), B4GALT4 (A0A8C6ES43)
  N-acetyl-D-glucosamine + UDP-alpha-D-galactose = beta-D-galactosyl-(1->4)-N-acetyl-D-glucosamine + UDP + H(+) [RHEA:17745]
Member: N-acetyllactosamine synthase (EC 2.4.1.90); neolactotriaosylceramide beta-1,4-galactosyltransferase (EC 2.4.1.275); beta-N-acetylglucosaminylglycopeptide beta-1,4-galactosyltransferase (EC 2.4.1.38). Genes: B4GALT3 (A0A8C6A4W3)
  N-acetyl-D-glucosamine + UDP-alpha-D-galactose = beta-D-galactosyl-(1->4)-N-acetyl-D-glucosamine + UDP + H(+) [RHEA:17745]
  a beta-D-GlcNAc-(1->3)-beta-D-Gal-(1->4)-beta-D-Glc-(1<->1)-Cer(d18:1(4E)) + UDP-alpha-D-galactose = a neolactoside nLc4Cer(d18:1(4E)) + UDP + H(+) [RHEA:31499]
  an N-acetyl-beta-D-glucosaminyl derivative + UDP-alpha-D-galactose = a beta-D-galactosyl-(1->4)-N-acetyl-beta-D-glucosaminyl derivative + UDP + H(+) [RHEA:22932]
  a beta-D-glucosylceramide + UDP-alpha-D-galactose = a beta-D-galactosyl-(1->4)-beta-D-glucosyl-(1<->1)-ceramide + UDP + H(+) [RHEA:62552]
  a neolactoside IV(3)-beta-GlcNAc-nLc4Cer + UDP-alpha-D-galactose = a neolactoside nLc6Cer + UDP + H(+) [RHEA:62548]
Member: N-acetylglucosaminyl-proteoglycan 4-beta-glucuronosyltransferase (EC 2.4.1.225). Genes: EXT1 (A0A8C6EM82)
  3-O-{alpha-D-GlcNAc-[(1->4)-beta-D-GlcA-(1->4)-alpha-D-GlcNAc](n)-(1->4)-beta-D-GlcA-(1->3)-beta-D-Gal-(1->3)-beta-D-Gal-(1->4)-beta-D-Xyl}-L-seryl-[protein] + UDP-alpha-D-glucuronate = 3-O-{[(1->4)-beta-D-GlcA-(1->4)-alpha-D-GlcNAc](n+1)-(1->4)-beta-D-GlcA-(1->3)-beta-D-Gal-(1->3)-beta-D-Gal-(1->4)-beta-D-Xyl}-L-seryl-[protein] + UDP + H(+) [RHEA:20908]
Member: dolichyl-phosphate beta-D-mannosyltransferase (EC 2.4.1.83). Genes: Dpm1 (A0A8C5Z7G3)
  a di-trans,poly-cis-dolichyl phosphate + GDP-alpha-D-mannose = a di-trans,poly-cis-dolichyl beta-D-mannosyl phosphate + GDP [RHEA:21184]
Member: dolichyl-diphosphooligosaccharide--protein glycotransferase (EC 2.4.99.18). Genes: STT3A (A0A8C5YMJ1), STT3B (A0A8C5ZK39)
  a di-trans,poly-cis-dolichyl diphosphooligosaccharide + L-asparaginyl-[protein] = N(4)-(oligosaccharide-(1->4)-N-acetyl-beta-D-glucosaminyl-(1->4)-N-acetyl-beta-D-glucosaminyl)-L-asparaginyl-[protein] + a di-trans,poly-cis-dolichyl diphosphate + H(+) [RHEA:22980]
Member: galactosylgalactosylxylosylprotein 3-beta-glucuronosyltransferase (EC 2.4.1.135). Genes: B3GAT3 (A0A8C5YQB7), B3GAT1 (A0A8C5YV72), B3GAT2 (A0A8C6EN31)
  3-O-(beta-D-galactosyl-(1->3)-beta-D-galactosyl-(1->4)-beta-D-xylosyl)-L-seryl-[protein] + UDP-alpha-D-glucuronate = 3-O-(beta-D-GlcA-(1->3)-beta-D-Gal-(1->3)-beta-D-Gal-(1->4)-beta-D-Xyl)-L-seryl-[protein] + UDP + H(+) [RHEA:24168]
Member: GDP-Man:Man1GlcNAc2-PP-dolichol alpha-1,3-mannosyltransferase (EC 2.4.1.132); GDP-Man:Man2GlcNAc2-PP-dolichol alpha-1,6-mannosyltransferase (EC 2.4.1.257). Genes: ALG2 (A0A8C5YW55)
  a beta-D-Man-(1->4)-beta-D-GlcNAc-(1->4)-alpha-D-GlcNAc-diphospho-di-trans,poly-cis-dolichol + GDP-alpha-D-mannose = an alpha-D-Man-(1->3)-beta-D-Man-(1->4)-beta-D-GlcNAc-(1->4)-alpha-D-GlcNAc-diphospho-di-trans,poly-cis-dolichol + GDP + H(+) [RHEA:29515]
  an alpha-D-Man-(1->3)-beta-D-Man-(1->4)-beta-D-GlcNAc-(1->4)-alpha-D-GlcNAc-diphospho-di-trans,poly-cis-dolichol + GDP-alpha-D-mannose = an alpha-D-Man-(1->3)-[alpha-D-Man-(1->6)]-beta-D-Man-(1->4)-beta-D-GlcNAc-(1->4)-alpha-D-GlcNAc-diphospho-di-trans,poly-cis-dolichol + GDP + H(+) [RHEA:29519]
  a beta-D-Man-(1->4)-beta-D-GlcNAc-(1->4)-alpha-D-GlcNAc-diphospho-di-trans,poly-cis-dolichol + GDP-alpha-D-mannose = an alpha-D-Man-(1->6)-beta-D-Man-(1->4)-beta-D-GlcNAc-(1->4)-alpha-D-GlcNAc-diphospho-di-trans,poly-cis-dolichol + GDP + H(+) [RHEA:79023]
  an alpha-D-Man-(1->6)-beta-D-Man-(1->4)-beta-D-GlcNAc-(1->4)-alpha-D-GlcNAc-diphospho-di-trans,poly-cis-dolichol + GDP-alpha-D-mannose = an alpha-D-Man-(1->3)-[alpha-D-Man-(1->6)]-beta-D-Man-(1->4)-beta-D-GlcNAc-(1->4)-alpha-D-GlcNAc-diphospho-di-trans,poly-cis-dolichol + GDP + H(+) [RHEA:79027]
Member: GDP-Man:Man3GlcNAc2-PP-dolichol alpha-1,2-mannosyltransferase (EC 2.4.1.131). Genes: ALG11 (A0A8C6AC73)
  an alpha-D-Man-(1->3)-[alpha-D-Man-(1->6)]-beta-D-Man-(1->4)-beta-D-GlcNAc-(1->4)-alpha-D-GlcNAc-diphospho-di-trans,poly-cis-dolichol + 2 GDP-alpha-D-mannose = an alpha-D-Man-(1->2)-alpha-D-Man-(1->2)-alpha-D-Man-(1->3)-[alpha-D-Man-(1->6)]-beta-D-Man-(1->4)-beta-D-GlcNAc-(1->4)-alpha-D-GlcNAc-diphospho-di-trans,poly-cis-dolichol + 2 GDP + 2 H(+) [RHEA:29523]
Member: dolichyl-P-Man:Man5GlcNAc2-PP-dolichol alpha-1,3-mannosyltransferase (EC 2.4.1.258). Genes: ALG3 (A0A8C5YZ75)
  an alpha-D-Man-(1->2)-alpha-D-Man-(1->2)-alpha-D-Man-(1->3)-[alpha-D-Man-(1->6)]-beta-D-Man-(1->4)-beta-D-GlcNAc-(1->4)-alpha-D-GlcNAc-diphospho-di-trans,poly-cis-dolichol + a di-trans,poly-cis-dolichyl beta-D-mannosyl phosphate = an alpha-D-Man-(1->2)-alpha-D-Man-(1->2)-alpha-D-Man-(1->3)-[alpha-D-Man-(1->3)-alpha-D-Man-(1->6)]-beta-D-Man-(1->4)-beta-D-GlcNAc-(1->4)-alpha-D-GlcNAc-diphospho-di-trans,poly-cis-dolichol + a di-trans,poly-cis-dolichyl phosphate + H(+) [RHEA:29527]
Member: dolichyl-P-Man:Man7GlcNAc2-PP-dolichol alpha-1,6-mannosyltransferase (EC 2.4.1.260). Genes: ALG12 (A0A8C5Z235)
  an alpha-D-Man-(1->2)-alpha-D-Man-(1->2)-alpha-D-Man-(1->3)-[alpha-D-Man-(1->2)-alpha-D-Man-(1->3)-alpha-D-Man-(1->6)]-beta-D-Man-(1->4)-beta-D-GlcNAc-(1->4)-alpha-D-GlcNAc-diphospho-di-trans,poly-cis-dolichol + a di-trans,poly-cis-dolichyl beta-D-mannosyl phosphate = an alpha-D-Man-(1->2)-alpha-D-Man-(1->2)-alpha-D-Man-(1->3)-[alpha-D-Man-(1->2)-alpha-D-Man-(1->3)-[alpha-D-Man-(1->6)]-alpha-D-Man-(1->6)]-beta-D-Man-(1->4)-beta-D-GlcNAc-(1->4)-alpha-D-GlcNAc-diphospho-di-trans,poly-cis-dolichol + a di-trans,poly-cis-dolichyl phosphate + H(+) [RHEA:29535]
Member: dolichyl-P-Glc:Man9GlcNAc2-PP-dolichol alpha-1,3-glucosyltransferase (EC 2.4.1.267). Genes: ALG6 (A0A8C6ETV5)
  an alpha-D-Man-(1->2)-alpha-D-Man-(1->2)-alpha-D-Man-(1->3)-[alpha-D-Man-(1->2)-alpha-D-Man-(1->3)-[alpha-D-Man-(1->2)-alpha-D-Man-(1->6)]-alpha-D-Man-(1->6)]-beta-D-Man-(1->4)-beta-D-GlcNAc-(1->4)-alpha-D-GlcNAc-diphospho-di-trans,poly-cis-dolichol + a di-trans,poly-cis-dolichyl beta-D-glucosyl phosphate = an alpha-D-Glc-(1->3)-alpha-D-Man-(1->2)-alpha-D-Man-(1->2)-alpha-D-Man-(1->3)-[alpha-D-Man-(1->2)-alpha-D-Man-(1->3)-[alpha-D-Man-(1->2)-alpha-D-Man-(1->6)]-alpha-D-Man-(1->6)]-beta-D-Man-(1->4)-beta-D-GlcNAc-(1->4)-alpha-D-GlcNAc-diphospho-di-trans,poly-cis-dolichol + a di-trans,poly-cis-dolichyl phosphate + H(+) [RHEA:30635]
Member: glucosylceramide beta-1,4-galactosyltransferase (EC 2.4.1.274). Genes: B4GALT5 (A0A8C5Z2Q6), B4GALT6 (A0A8C5Z880)
  a beta-D-glucosyl-(1<->1')-N-acylsphing-4-enine + UDP-alpha-D-galactose = a beta-D-Gal-(1->4)-beta-D-Glc-(1<->1)-Cer(d18:1(4E)) + UDP + H(+) [RHEA:31495]
Member: protein O-mannose beta-1,4-N-acetylglucosaminyltransferase (EC 2.4.1.312). Genes: POMGNT2 (A0A8C5Z651)
  3-O-(alpha-D-mannosyl)-L-threonyl-[protein] + UDP-N-acetyl-alpha-D-glucosamine = 3-O-(N-acetyl-beta-D-glucosaminyl-(1->4)-alpha-D-mannosyl)-L-threonyl-[protein] + UDP + H(+) [RHEA:37663]
Member. Genes: B4GAT1 (A0A8C6A6F2)
  3-O-[beta-D-Xyl-(1->4)-Rib-ol-P-Rib-ol-P-3-beta-D-GalNAc-(1->3)-beta-D-GlcNAc-(1->4)-(O-6-P-alpha-D-Man)]-Thr-[protein] + UDP-alpha-D-glucuronate = 3-O-[beta-D-GlcA-(1->3)-beta-D-Xyl-(1->4)-Rib-ol-P-Rib-ol-P-3-beta-D-GalNAc-(1->3)-beta-D-GlcNAc-(1->4)-(O-6-P-alpha-D-Man)]-Thr-[protein] + UDP + H(+) [RHEA:46860]
Member. Genes: FUT2 (A0A8C5ZCC2)
  a ganglioside GM1 + GDP-beta-L-fucose = a ganglioside Fuc-GM1 + GDP + H(+) [RHEA:48292]
Member: type 1 galactoside alpha-(1,2)-fucosyltransferase (EC 2.4.1.69); type 2 galactoside alpha-(1,2)-fucosyltransferase (EC 2.4.1.344). Genes: FUT1 (A0A8C5ZCJ2)
  a ganglioside GM1 + GDP-beta-L-fucose = a ganglioside Fuc-GM1 + GDP + H(+) [RHEA:48292]
  a neolactoside nLc4Cer(d18:1(4E)) + GDP-beta-L-fucose = a neolactoside IV(2)-alpha-Fuc-nLc4Cer(d18:1(4E)) + GDP + H(+) [RHEA:48304]
  a beta-D-Gal-(1->3)-beta-D-GlcNAc-(1->3)-beta-D-Gal-(1->4)-beta-D-Glc-(1<->1')-Cer(d18:1(4E)) + GDP-beta-L-fucose = alpha-L-fucosyl-(1->2)- beta-D-galactosyl-(1->3)-N-acetyl-beta-D-glucosaminyl-(1->3)-beta-D-galactosyl-(1->4)-beta-D-glucosyl-(1<->1')-N-acylsphing-4-enine + GDP + H(+) [RHEA:32175]
  beta-D-galactosyl-(1->3)-N-acetyl-D-galactosamine + GDP-beta-L-fucose = alpha-L-fucosyl-(1->2)-beta-D-galactosyl-(1->3)-N-acetyl-D-galactosamine + GDP + H(+) [RHEA:62964]
  a ganglioside GA1 + GDP-beta-L-fucose = a ganglioside Fuc-GA1 + GDP + H(+) [RHEA:48320]
  a beta-D-galactosyl-(1->4)-N-acetyl-beta-D-glucosaminyl derivative + GDP-beta-L-fucose = an alpha-L-Fuc-(1->2)-beta-D-Gal-(1->4)-beta-D-GlcNAc derivative + GDP + H(+) [RHEA:50668]
Member: protein O-GlcNAc transferase (EC 2.4.1.255). Genes: Ogt (A0A8C6A5L6)
  L-threonyl-[protein] + UDP-N-acetyl-alpha-D-glucosamine = 3-O-(N-acetyl-beta-D-glucosaminyl)-L-threonyl-[protein] + UDP + H(+) [RHEA:48908]
  L-seryl-[protein] + UDP-N-acetyl-alpha-D-glucosamine = 3-O-(N-acetyl-beta-D-glucosaminyl)-L-seryl-[protein] + UDP + H(+) [RHEA:48904]
Member: polypeptide N-acetylgalactosaminyltransferase (EC 2.4.1.41). Genes: GALNT16 (A0A8C5YJZ2), GALNT9 (A0A8C5YU28), GALNT11 (A0A8C5YYL6), GALNT17 (A0A8C5YYM6), GALNT15 (A0A8C5Z6T3), GALNT2 (A0A8C5ZGI7), GALNT10 (A0A8C5ZIX0), GALNTL6 (A0A8C5ZKW6), GALNT7 (A0A8C5ZMA1), GALNT14 (A0A8C5ZXJ0), GALNT3 (A0A8C6A9E5), GALNT6 (A0A8C6AD16)
  L-threonyl-[protein] + UDP-N-acetyl-alpha-D-galactosamine = a 3-O-[N-acetyl-alpha-D-galactosaminyl]-L-threonyl-[protein] + UDP + H(+) [RHEA:52424]
  L-seryl-[protein] + UDP-N-acetyl-alpha-D-galactosamine = a 3-O-[N-acetyl-alpha-D-galactosaminyl]-L-seryl-[protein] + UDP + H(+) [RHEA:23956]
Member: ditrans,polycis-polyprenyl diphosphate synthase [(2E,6E)-farnesyl diphosphate specific] (EC 2.5.1.87). Genes: NUS1 (A0A8C6EV08)
  n isopentenyl diphosphate + (2E,6E)-farnesyl diphosphate = a di-trans,poly-cis-polyprenyl diphosphate + n diphosphate [RHEA:53008]
Member: dolichyl-phosphate-mannose--protein mannosyltransferase (EC 2.4.1.109). Genes: POMT1 (A0A8C5ZG05)
  a di-trans,poly-cis-dolichyl beta-D-mannosyl phosphate + L-threonyl-[protein] = 3-O-(alpha-D-mannosyl)-L-threonyl-[protein] + a di-trans,poly-cis-dolichyl phosphate + H(+) [RHEA:53396]
  a di-trans,poly-cis-dolichyl beta-D-mannosyl phosphate + L-seryl-[protein] = 3-O-(alpha-D-mannosyl)-L-seryl-[protein] + a di-trans,poly-cis-dolichyl phosphate + H(+) [RHEA:17377]
Member: D-ribitol-5-phosphate cytidylyltransferase (EC 2.7.7.40). Genes: CRPPA (A0A8C5ZLQ2)
  D-ribose 5-phosphate + CTP + H(+) = CDP-D-ribose + diphosphate [RHEA:53872]
  D-ribitol 5-phosphate + CTP + H(+) = CDP-L-ribitol + diphosphate [RHEA:12456]
  D-ribulose 5-phosphate + CTP + H(+) = CDP-D-ribulose + diphosphate [RHEA:53612]
Member: D-ribitol-5-phosphate cytidylyltransferase (EC 2.7.7.40). Genes: CRPPA (A0A8C5ZL25)
  D-ribose 5-phosphate + CTP + H(+) = CDP-D-ribose + diphosphate [RHEA:53872]
  D-ribulose 5-phosphate + CTP + H(+) = CDP-D-ribulose + diphosphate [RHEA:53612]
  D-ribitol 5-phosphate + CTP + H(+) = CDP-L-ribitol + diphosphate [RHEA:12456]
Member. Genes: POMGNT1 (A0A8C5ZX80)
  3-O-(alpha-D-mannosyl)-L-threonyl-[protein] + UDP-N-acetyl-alpha-D-glucosamine = 3-O-(N-acetyl-beta-D-glucosaminyl-(1->2)-alpha-D-mannosyl)-L-threonyl-[protein] + UDP + H(+) [RHEA:54128]
Member. Genes: FUT7 (A0A8C5Z896)
  an N-acetyl-alpha-neuraminyl-(2->3)-beta-D-galactosyl-(1->4)-N-acetyl-beta-D-glucosaminyl derivative + GDP-beta-L-fucose = an alpha-Neu5Ac-(2->3)-beta-D-Gal-(1->4)-[alpha-L-Fuc-(1->3)]-beta-D-GlcNAc derivative + GDP + H(+) [RHEA:56076]
Member: 4-galactosyl-N-acetylglucosaminide 3-alpha-L-fucosyltransferase (EC 2.4.1.152). Genes: FUT9 (A0A8C5ZF29)
  an N-acetyl-alpha-neuraminyl-(2->3)-beta-D-galactosyl-(1->4)-N-acetyl-beta-D-glucosaminyl derivative + GDP-beta-L-fucose = an alpha-Neu5Ac-(2->3)-beta-D-Gal-(1->4)-[alpha-L-Fuc-(1->3)]-beta-D-GlcNAc derivative + GDP + H(+) [RHEA:56076]
  a beta-D-galactosyl-(1->4)-N-acetyl-beta-D-glucosaminyl derivative + GDP-beta-L-fucose = a beta-D-galactosyl-(1->4)-[alpha-L-fucosyl-(1->3)]-N-acetyl-beta-D-glucosaminyl derivative + GDP + H(+) [RHEA:14257]
  a neolactoside nLc4Cer + GDP-beta-L-fucose = a neolactoside III(3)-alpha-Fuc-nLc4Cer + GDP + H(+) [RHEA:48376]
  an alpha-Neu5Ac-(2->3)-beta-D-Gal-(1->4)-beta-D-GlcNAc-(1->3)-beta-D-Gal-(1->4)-beta-D-GlcNAc derivative + GDP-beta-L-fucose = an alpha-Neu5Ac-(2->3)-beta-D-Gal-(1->4)-beta-D-GlcNAc-(1->3)-beta-D-Gal-(1->4)-[alpha-L-Fuc-(1->3)]-beta-D-GlcNAc derivative + GDP + H(+) [RHEA:68044]
  beta-D-Gal-(1->4)-beta-D-GlcNAc-(1->3)-beta-D-Gal-(1->4)-D-Glc + GDP-beta-L-fucose = beta-D-Gal-(1->4)-[alpha-L-Fuc-(1->3)]-beta-D-GlcNAc-(1->3)-beta-D-Gal-(1->4)-D-Glc + GDP + H(+) [RHEA:77187]
  an alpha-L-Fuc-(1->2)-beta-D-Gal-(1->4)-beta-D-GlcNAc derivative + GDP-beta-L-fucose = an alpha-L-Fuc-(1->2)-beta-D-Gal-(1->4)-[alpha-L-Fuc-(1->3)]-beta-D-GlcNAc derivative + GDP + H(+) [RHEA:77191]
  alpha-D-galactosyl-(1->3)-beta-D-galactosyl-(1->4)-N-acetyl-beta-D-glucosaminyl-(1->3)-beta-D-galactosyl-(1->4)-beta-D-glucosyl-(1<->1')-ceramide + GDP-beta-L-fucose = a neolactoside IV(3)-alpha-Gal,III(3)-alpha-Fuc-nLc4Cer + GDP + H(+) [RHEA:48380]
  alpha-N-glycoloylneuraminosyl-(2->3)-beta-D-galactosyl-(1->4)-N-acetyl-beta-D-glucosaminyl-(1->3)-beta-D-galactosyl-(1->4)-N-acetyl-beta-D-glucosaminyl-(1->3)-beta-D-galactosyl-(1->4)-beta-D-glucosyl-(1<->1')-ceramide + GDP-beta-L-fucose = alpha-N-glycoloylneuraminosyl-(2->3)-beta-D-galactosyl-(1->4)-N-acetyl-beta-D-glucosaminyl-(1->3)-beta-D-galactosyl-(1->4)-[alpha-L-fucosyl-(1->3)]-N-acetyl-beta-D-glucosaminyl-(1->3)-beta-D-galactosyl-(1->4)-beta-D-glucosyl-(1<->1')-ceramide + GDP + H(+) [RHEA:48388]
Member: 4-galactosyl-N-acetylglucosaminide 3-alpha-L-fucosyltransferase (EC 2.4.1.152). Genes: FUT4 (A0A8C5YUH2)
  an N-acetyl-alpha-neuraminyl-(2->3)-beta-D-galactosyl-(1->4)-N-acetyl-beta-D-glucosaminyl derivative + GDP-beta-L-fucose = an alpha-Neu5Ac-(2->3)-beta-D-Gal-(1->4)-[alpha-L-Fuc-(1->3)]-beta-D-GlcNAc derivative + GDP + H(+) [RHEA:56076]
  a beta-D-galactosyl-(1->4)-N-acetyl-beta-D-glucosaminyl derivative + GDP-beta-L-fucose = a beta-D-galactosyl-(1->4)-[alpha-L-fucosyl-(1->3)]-N-acetyl-beta-D-glucosaminyl derivative + GDP + H(+) [RHEA:14257]
  an alpha-Neu5Ac-(2->3)-beta-D-Gal-(1->4)-beta-D-GlcNAc-(1->3)-beta-D-Gal-(1->4)-beta-D-GlcNAc derivative + GDP-beta-L-fucose = an alpha-Neu5Ac-(2->3)-beta-D-Gal-(1->4)-beta-D-GlcNAc-(1->3)-beta-D-Gal-(1->4)-[alpha-L-Fuc-(1->3)]-beta-D-GlcNAc derivative + GDP + H(+) [RHEA:68044]
  an alpha-Neu5Ac-(2->3)-beta-D-Gal-(1->4)-beta-D-GlcNAc6S derivative + GDP-beta-L-fucose = an alpha-Neu5Ac-(2->3)-beta-D-Gal-(1->4)-[alpha-L-Fuc-(1->3)]-beta-D-GlcNAc6S derivative + GDP + H(+) [RHEA:62004]
Member: EGF-domain serine glucosyltransferase (EC 2.4.1.376); EGF-domain serine xylosyltransferase (EC 2.4.2.63). Genes: POGLUT3 (A0A8C5YKF6)
  L-seryl-[EGF-like domain protein] + UDP-alpha-D-glucose = 3-O-(beta-D-glucosyl)-L-seryl-[EGF-like domain protein] + UDP + H(+) [RHEA:58116]
  L-seryl-[EGF-like domain protein] + UDP-alpha-D-xylose = 3-O-(beta-D-xylosyl)-L-seryl-[EGF-like domain protein] + UDP + H(+) [RHEA:62016]
Member. Genes: UGGT1 (A0A8C6A496), UGGT2 (A0A8C6A7G9)
  N(4)-(alpha-D-Man-(1->2)-alpha-D-Man-(1->2)-alpha-D-Man-(1->3)-[alpha-D-Man-(1->2)-alpha-D-Man-(1->3)-[alpha-D-Man-(1->2)-alpha-D-Man-(1->6)]-alpha-D-Man-(1->6)]-beta-D-Man-(1->4)-beta-D-GlcNAc-(1->4)-beta-D-GlcNAc)-L-asparaginyl-[protein] (N-glucan mannose isomer 9A1,2,3B1,2,3) + UDP-alpha-D-glucose = N(4)-(alpha-D-Glc-(1->3)-alpha-D-Man-(1->2)-alpha-D-Man-(1->2)-alpha-D-Man-(1->3)-[alpha-D-Man-(1->2)-alpha-D-Man-(1->3)-[alpha-D-Man-(1->2)-alpha-D-Man-(1->6)]-alpha-D-Man-(1->6)]-beta-D-Man-(1->4)-beta-D-GlcNAc-(1->4)-beta-D-GlcNAc)-L-asparaginyl-[protein] + UDP + H(+) [RHEA:61304]
Member: EGF-domain serine xylosyltransferase (EC 2.4.2.63); EGF-domain serine glucosyltransferase (EC 2.4.1.376). Genes: POGLUT2 (A0A8C6A3S9)
  L-seryl-[EGF-like domain protein] + UDP-alpha-D-xylose = 3-O-(beta-D-xylosyl)-L-seryl-[EGF-like domain protein] + UDP + H(+) [RHEA:62016]
  L-seryl-[EGF-like domain protein] + UDP-alpha-D-glucose = 3-O-(beta-D-glucosyl)-L-seryl-[EGF-like domain protein] + UDP + H(+) [RHEA:58116]
Member: peptide-O-fucosyltransferase (EC 2.4.1.221). Genes: Pofut2 (A0A8C5ZHX1)
  L-seryl-[protein] + GDP-beta-L-fucose = 3-O-(alpha-L-fucosyl)-L-seryl-[protein] + GDP + H(+) [RHEA:63644]
  L-threonyl-[protein] + GDP-beta-L-fucose = 3-O-(alpha-L-fucosyl)-L-threonyl-[protein] + GDP + H(+) [RHEA:70491]
Member: peptide-O-fucosyltransferase (EC 2.4.1.221). Genes: LOC107135230 (A0A8C5YNB2), FUT10 (A0A8C5ZL08), POFUT1 (A0A8C6ABK0), FUT11 (A0A8C6ABY8)
  L-threonyl-[protein] + GDP-beta-L-fucose = 3-O-(alpha-L-fucosyl)-L-threonyl-[protein] + GDP + H(+) [RHEA:70491]
  L-seryl-[protein] + GDP-beta-L-fucose = 3-O-(alpha-L-fucosyl)-L-seryl-[protein] + GDP + H(+) [RHEA:63644]
Member: polyprenal reductase (EC 1.3.1.94); 3-oxo-5alpha-steroid 4-dehydrogenase (NADP(+)) (EC 1.3.1.22). Genes: SRD5A3 (A0A8C6A2S1)
  a di-trans,poly-cis-dolichal + NADP(+) = a di-trans,poly-cis-polyprenal + NADPH + H(+) [RHEA:80727]
  a 3-oxo-5alpha-steroid + NADP(+) = a 3-oxo-Delta(4)-steroid + NADPH + H(+) [RHEA:54384]
  17beta-hydroxy-5alpha-androstan-3-one + NADP(+) = testosterone + NADPH + H(+) [RHEA:50820]
  androst-4-ene-3,17-dione + NADPH + H(+) = 5alpha-androstan-3,17-dione + NADP(+) [RHEA:50816]
Other members. Genes: TMTC3 (A0A8C5YLI1), TMTC2 (A0A8C5YMC0), B4GALT7 (A0A8C5YXM2), ALG8 (A0A8C5Z1E7), GALNT1 (A0A8C5Z2V1), TUSC3 (A0A8C5ZAQ7), POGLUT1 (A0A8C5ZED3), MAGT1 (A0A8C5ZGT5), DAD1 (A0A8C5ZJV9), STT3B (A0A8C5ZLQ5), DPM2 (A0A8C5ZS51), DPM3 (A0A8C5ZT73), GALNT8 (A0A8C5ZVZ6), ENSMMMG00000017708.1 (A0A8C5ZXL5), TMTC4 (A0A8C6A386), RPN1 (A0A8C6A573), TMTC1 (A0A8C6A687), ALG9 (A0A8C6AAS6), GALNT18 (A0A8C6EMB7), ENSMMMG00000005811.1 (A0A8C6EPR2), ENSMMMG00000010073.1 (A0A8C6ERX6), Ostc (A0A8C6ESH2), RPN2 (A0A8C6EUY1), DDOST (A0A8C6EX35)
